Adenosylcobalamin biosynthesis in Tranquillimonas alkanivorans

Class: Cofactor biosynthesis. Proteins placed by automatic annotation (unreviewed entries).

Sub-pathway: cob(II)yrinate a,c-diamide from precorrin-2 (aerobic route)
Step 9 of 10: hydrogenobyrinic acid a,c-diamide synthase (glutamine-hydrolyzing) (EC 6.3.5.9). Genes: cobB (SAMN04488047_10845, A0A1I5R8T2)
  hydrogenobyrinate + 2 L-glutamine + 2 ATP + 2 H2O = hydrogenobyrinate a,c-diamide + 2 L-glutamate + 2 ADP + 2 phosphate + 2 H(+) [RHEA:12544]

Sub-pathway: cob(II)yrinate a,c-diamide from sirohydrochlorin (anaerobic route)
Step 6 of 10: cobalt-precorrin-5B (C(1))-methyltransferase (EC 2.1.1.195). Genes: cbiD (SAMN04488047_10843, A0A1I5R876)
  Co-precorrin-5B + S-adenosyl-L-methionine = Co-precorrin-6A + S-adenosyl-L-homocysteine [RHEA:26285]

Sub-pathway: adenosylcobalamin from cob(II)yrinate a,c-diamide
Step 2 of 7: corrinoid adenosyltransferase (EC 2.5.1.17). Genes: SAMN04488047_10118 (A0A1I5KC73), SAMN04488047_105143 (A0A1I5PKX1)
  2 cob(II)alamin + reduced [electron-transfer flavoprotein] + 2 ATP = 2 adenosylcob(III)alamin + 2 triphosphate + oxidized [electron-transfer flavoprotein] + 3 H(+) [RHEA:28671]
  2 cob(II)yrinate a,c diamide + reduced [electron-transfer flavoprotein] + 2 ATP = 2 adenosylcob(III)yrinate a,c-diamide + 2 triphosphate + oxidized [electron-transfer flavoprotein] + 3 H(+) [RHEA:11528]
Step 5 of 7: adenosylcobinamide-phosphate guanylyltransferase (EC 2.7.7.62); adenosylcobinamide kinase (EC 2.7.1.156). Genes: SAMN04488047_11621 (A0A1I5TYQ9)
  adenosylcob(III)inamide phosphate + GTP + H(+) = adenosylcob(III)inamide-GDP + diphosphate [RHEA:22712]
  adenosylcob(III)inamide + ATP = adenosylcob(III)inamide phosphate + ADP + H(+) [RHEA:15769]
  adenosylcob(III)inamide + GTP = adenosylcob(III)inamide phosphate + GDP + H(+) [RHEA:15765]
Step 7 of 7: adenosylcobinamide-GDP ribazoletransferase (EC 2.7.8.26). Genes: cobS (SAMN04488047_11160, A0A1I5SKF3)
  alpha-ribazole + adenosylcob(III)inamide-GDP = adenosylcob(III)alamin + GMP + H(+) [RHEA:16049]
  alpha-ribazole 5'-phosphate + adenosylcob(III)inamide-GDP = adenosylcob(III)alamin 5'-phosphate + GMP + H(+) [RHEA:23560]

Not placed at a step:
Other members. Genes: SAMN04488047_101193 (A0A1I5KLK6), SAMN04488047_101195 (A0A1I5KLM0), SAMN04488047_101194 (A0A1I5KM41), SAMN04488047_101197 (A0A1I5KM67), SAMN04488047_101196 (A0A1I5KME8), cobD (SAMN04488047_101203, A0A1I5KMN1), cobQ (SAMN04488047_10238, A0A1I5M304), SAMN04488047_10842 (A0A1I5R8M8)
